One subsystem of AGORA2 Veillonella parvula ACS 068 V Sch12, a genome-scale metabolic model of Veillonella parvula ACS 068 V Sch12, version 2.01: 4 reactions and 5 genes.

1. Retinol Dehydrogenase (All-Trans), EC 1.1.1.1, 1.1.1.105
   NAD+ + All-trans-Retinol <=> H+ + NADH + All-trans-Retinal  (cytosol)
   Genes: WP_004698250.1 or HMPREF9323_RS07315

2. Retinol Isomerase (11-Cis), EC 5.2.1.7
   All-trans-Retinol <=> 11-cis-retinol  (cytosol)
   Genes: WP_004697135.1

3. Long-Chain-Alcohol O-Fatty-Acyltransferase, EC 2.3.1.75, 2.3.1.76, 2.3.1.135
   Palmitoyl-CoA (n-C16:0CoA) + 11-cis-retinol <=> 11-Cis-Retinyl-Palmitate + CoA  (cytosol)
   Genes: WP_071815126.1 or HMPREF9323_RS06905

4. Acyl-CoA:retinol O-acyltransferase
   Acyl coenzyme A + All-trans-Retinol <=> Retinyl Ester + CoA + H+  (cytosol)
   Genes: HMPREF9323_RS06905 or WP_071815126.1

Subsystem: Vitamin A metabolism